# Morchella snyderi DOB2414 v1.0 (Morsny1)

Carbohydrate-active enzymes of this genome, by CAZy family (JGI protein ids).
Taxonomy ID: 1174678
Lineage: cellular organisms; Eukaryota; Opisthokonta; Fungi; Dikarya; Ascomycota; saccharomyceta; Pezizomycotina; Pezizomycetes; Pezizales; Morchellaceae; Morchella; Morchella sect. Distantes
PMID: 35898177, 40769152
Glycoside Hydrolases (GH) in 179 proteins; GlycosylTransferases (GT) in 71 proteins; Polysaccharide Lyases (PL) in 22 proteins; Carbohydrate Esterases (CE) in 22 proteins; Auxiliary Activitys (AA) in 55 proteins; Carbohydrate-Binding Modules (CBM) in 50 proteins

GH1 (3): 565704; 500634; 66126
GH2 (4): 550498; 538023; 553272; 553281
GH3 (10): 350868; 596883; 559563; 166472; 299217; 15704; 490831; 380673; 521724; 568466
GH3+CBM1 (1): 501586
GH5 (13): 534177; 602971; 502984; 582957; 573102; 335078; 553666; 555948; 564611; 473529; 365904; 382806; 535828
GH6 (2): 516111; 635879
GH7 (2): 555237; 577612
GH10 (1): 628816
GH12 (1): 555206
GH13 (4): 487580; 556570; 157996; 621262
GH13+GH133 (1): 336178
GH15 (2): 471480; 573829
GH16 (9): 568117; 464547; 261060; 484323; 508015; 189966; 470499; 551145; 557882
GH17 (7): 87910; 573701; 578892; 103745; 475517; 29707; 492607
GH18 (3): 366544; 554030; 505675
GH20 (2): 545252; 564805
GH27 (4): 569257; 534049; 534864; 118419
GH27+CBMnc (1): 95830
GH28 (5): 520837; 506741; 51789; 588400; 556269
GH31 (8): 493017; 484529; 477924; 272710; 487572; 628957; 543380; 520533
GH32 (1): 483169
GH35 (5): 605380; 502446; 495643; 564969; 552726
GH36 (2): 478240; 556265
GH37 (1): 121620
GH38 (1): 539965
GH39 (1): 499385
GH43 (8): 521698; 509004; 284153; 521039; 521708; 601222; 485889; 514301
GH43+CBM35 (2): 517183; 288032
GH43+CBM91 (2): 545253; 541232
GH45 (1): 574672
GH47 (5): 600457; 391862; 490713; 105161; 572118
GH51 (5): 548588; 600944; 392980; 631390; 596949
GH53 (1): 485178
GH55 (2): 302162; 520758
GH63 (1): 541167
GH65+CBMnc (1): 476904
GH71 (1): 605323
GH72 (3): 89279; 583994; 176082
GH72+CBM43 (1): 480095
GH74 (1): 586696
GH75 (2): 498486; 574056
GH76 (4): 494601; 365147; 571440; 590018
GH78 (2): 569435; 285013
GH79 (1): 475540
GH81 (1): 41940
GH85 (1): 568044
GH88 (2): 325552; 570961
GH92 (1): 486648
GH93 (1): 596656
GH95 (2): 496574; 257309
GH105 (2): 130247; 543471
GH106 (1): 602938
GH115 (2): 581126; 581164
GH125 (1): 477216
GH127 (1): 528656
GH128 (1): 547992
GH131+CBM1 (1): 494910
GH132 (2): 624552; 482591
GH134 (1): 470684
GH140 (1): 597272
GH152 (1): 141600
GH154 (1): 520275
GHnc (5): 536001; 482066; 471381; 504517; 533291
GT1 (5): 503898; 513109; 507121; 561383; 553945
GT2 (10): 552287; 472266; 477267; 215256; 486521; 477363; 31505; 378671; 7144; 31674
GT3 (1): 486262
GT4 (4): 389331; 557907; 584108; 597271
GT8 (4): 558812; 522513; 474759; 574522
GT15 (5): 488113; 273490; 530655; 224820; 479433
GT20 (3): 568703; 575208; 568357
GT21 (1): 210239
GT22 (4): 290866; 511493; 565980; 593942
GT24 (1): 498007
GT32 (2): 81069; 473401
GT33 (1): 516249
GT34 (3): 195408; 506016; 538521
GT35 (1): 562225
GT39 (3): 539151; 476211; 112201
GT41 (1): 573157
GT48 (1): 553926
GT50 (1): 494430
GT57 (3): 508765; 581905; 133653
GT58 (1): 479424
GT59 (1): 488051
GT62 (3): 477651; 183921; 611640
GT66 (1): 505430
GT69 (2): 538096; 516398
GT76 (1): 545852
GT90 (3): 512648; 577727; 620504
GTnc (5): 581805; 478818; 321081; 579009; 471423
PL1 (10): 615365; 66843; 580492; 548842; 499635; 334299; 633350; 512978; 474283; 481503
PL3 (4): 525718; 610449; 494843; 41253
PL4 (6): 598837; 280586; 487075; 486026; 538021; 360902
PL42 (1): 553712
CE1+CBM1 (1): 514472
CE3 (1): 562885
CE4 (1): 487785
CE5 (6): 234257; 471933; 581125; 634190; 394885; 596601
CE8 (2): 480790; 513027
CE12 (2): 248877; 537921
CE16 (2): 533958; 563305
AA1 (4): 573230; 490099; 490988; 483927
AA2 (1): 502320
AA3 (9): 551583; 478865; 531355; 528191; 541449; 575526; 244046; 624471; 551434
AA6 (1): 577810
AA7 (1): 589687
AA8+AA3+CBM1 (2): 528869; 567851
AA9 (18): 563053; 382880; 63605; 472736; 492626; 175330; 547507; 522266; 461909; 164204; 601462; 2013; 633638; 556236; 538372; 556268; 500746; 616170
AA9+CBM1 (4): 498476; 538016; 515974; 476761
AA11 (7): 630657; 51034; 531307; 474724; 578866; 550082; 471566
AA12 (1): 454990
AA14 (2): 565100; 470756
AA16 (1): 459879
AAnc (1): 525331
CBM1 (2): 118548; 337725
CBM1+CE12 (1): 483140
CBM1+CE16 (1): 542567
CBM1+GH10 (2): 629245; 588949
CBM1+GH27 (1): 569256
CBM1+GH5 (3): 5585; 634513; 599466
CBM1+GH6 (1): 574540
CBM1+PL1 (1): 634063
CBM13 (1): 594791
CBM18+CBM18+CBM18 (1): 563470
CBM18+CBM18+CBM18+CBM18+AA5 (1): 570816
CBM18+CBM18+CBM18+CE4 (1): 540273
CBM18+CBM18+CE4 (1): 477104
CBM18+CE4 (3): 485856; 118462; 531493
CBM18+GH16 (1): 590703
CBM18+GH18 (1): 500780
CBM21 (2): 485964; 568707
CBM21+GH13 (1): 542323
CBM35+GH26 (1): 492974
CBM35+GH26+CBM1 (1): 568023
CBM48 (3): 596634; 555684; 483523
CBM48+GH13 (1): 479976
CBM50 (1): 456545
CBM52+CBM52 (1): 563225